# Predicted complex BSG-FANCI-NUP205-NUP93 and others
Organism: Homo sapiens
Complex Portal accession: CPX-18593

Components:
1. UMPS (Uridine 5'-monophosphate synthase, UniProt P11172)
2. BSG (Basigin, UniProt P35613)
3. PRKDC (DNA-dependent protein kinase catalytic subunit, UniProt P78527)
4. UBE3C (Ubiquitin-protein ligase E3C, UniProt Q15386)
5. NUP93 (Nuclear pore complex protein Nup93, UniProt Q8N1F7)
6. NUP205 (Nuclear pore complex protein Nup205, UniProt Q92621)
7. FANCI (Fanconi anemia group I protein, UniProt Q9NVI1)

hu.MAP: huMAP3_07789.1
Evidence: machine learning method evidence used in automatic assertion (ECO:0008004)